Organism: Streptomyces marincola. Proteins placed by automatic annotation (unreviewed entries).

Member: N-acetylmuramic acid 6-phosphate etherase (EC 4.2.1.126). Genes: murQ (CAG99_15605, A0A1W7CZ66)
  N-acetyl-D-muramate 6-phosphate + H2O = N-acetyl-D-glucosamine 6-phosphate + (R)-lactate [RHEA:26410]

Pathway: N-acetylmuramate degradation (amino-sugar metabolism) in Streptomyces marincola.
